Organism: Nocardioides albidus. Proteins placed by automatic annotation (unreviewed entries).

Sub-pathway: (R)-pantoate from 3-methyl-2-oxobutanoate
Step 1 of 2: 3-methyl-2-oxobutanoate hydroxymethyltransferase (EC 2.1.2.11). Genes: panB (FHP29_01755, A0A5C4WIT0)
  (6R)-5,10-methylene-5,6,7,8-tetrahydrofolate + 3-methyl-2-oxobutanoate + H2O = 2-dehydropantoate + (6S)-5,6,7,8-tetrahydrofolate [RHEA:11824]
Step 2 of 2: 2-dehydropantoate 2-reductase (EC 1.1.1.169). Genes: FHP29_08140 (A0A5C4W1I2)
  (R)-pantoate + NADP(+) = 2-dehydropantoate + NADPH + H(+) [RHEA:16233]

Sub-pathway: beta-alanine from L-aspartate
Step 1 of 1: aspartate 1-decarboxylase (EC 4.1.1.11). Genes: panD (FHP29_18985, A0A5C4VK30)
  L-aspartate + H(+) = beta-alanine + CO2 [RHEA:19497]

Sub-pathway: (R)-pantothenate from (R)-pantoate and beta-alanine
Step 1 of 1: pantoate--beta-alanine ligase (AMP-forming) (EC 6.3.2.1). Genes: panC (FHP29_18980, A0A5C4VK61)
  (R)-pantoate + beta-alanine + ATP = (R)-pantothenate + AMP + diphosphate + H(+) [RHEA:10912]

Pathway: (R)-pantothenate biosynthesis (cofactor biosynthesis) in Nocardioides albidus.
